Organism: Prunus mume
Source: PlantRegMap
Method: promoter motif matches that lie in conserved elements or pass the FunTFBS conservation filter

Targets with a functional binding site (FunTFBS) (9):
LOC107881029, LOC103330757, LOC103337546, LOC103337866, LOC103321563, LOC103318552, LOC103320967, LOC103333398, LOC107880826

Targets with a motif in a conserved element (87):
TRNAA-AGC, LOC103332677, LOC103338916, LOC103339079, LOC103333642, LOC103331071, LOC103319864, LOC103335473, LOC103328699, LOC103334139, LOC103334495, LOC103327476, LOC103331285, LOC103337211, LOC103335367, LOC103339932, LOC103321198, LOC103324739, LOC103319689, LOC103341436, LOC103342808, LOC103333443, LOC103324519, LOC103320042, LOC103326989,
LOC103323701, LOC103330334, LOC103342058, LOC103336538, LOC103326879, LOC103328567, LOC103342876, LOC103338745, LOC103339394, LOC103338417, LOC103326835, LOC103318874, LOC103325221, LOC103334882, LOC103330211, LOC107880547, LOC107881222, LOC103325306, LOC103329407, LOC103323698, LOC103342703, LOC103343871, LOC103329777, LOC103340440, LOC103337391,
LOC103326151, LOC103319597, LOC103334571, LOC103326114, LOC103319153, LOC103326626, LOC103340085, LOC103334131, LOC103325148, LOC103333841, LOC103338250, LOC103328972, LOC103320598, LOC103338627, LOC103324953, TRNAE-CUC, LOC103334417, LOC103333634, LOC103320868, LOC103329425, LOC103335805, LOC103323246, LOC103323193, LOC103342196, LOC103337107,
TRNAM-CAU, LOC107880114, ycf3, LOC103335639, LOC103341217, LOC103334221, LOC103333434, LOC103333819, LOC103342704, LOC103328978, LOC103334883, LOC103333578

Regulon: LOC103328515 targets
